ethanolamine utilization in Candidatus Scatosoma pullistercoris
Subsystem of SRR22360832_bin.23 (ParkinsonLab/Chicken_microbiome), a genome-scale metabolic model of Candidatus Scatosoma pullistercoris. It holds 19 reactions and 5 genes.

- Phosphate + Acetyl-CoA <-> CoA + Acetylphosphate in the cytosol. acetyl-CoA:phosphate acetyltransferase (EC 2.3.1.8), encoded by k141_20758_2_790. KEGG R00230; MetaNetX MNXR103319.
- ATP + Acetate <-> ADP + Acetylphosphate in the cytosol. ATP:acetate phosphotransferase (EC 2.7.2.1), encoded by k141_20758_821_2059. KEGG R00315; MetaNetX MNXR95269.
- NAD + Ethanol <-> H+ + NADH + Acetaldehyde in the cytosol. Ethanol:NAD+ oxidoreductase (EC 1.1.1.1), encoded by k141_153752_1405_2619 or k141_187810_1771_2823. KEGG R00754; MetaNetX MNXR95725.
- NAD + Glycerol <-> H+ + NADH + D-Glyceraldehyde in the cytosol. Glycerol:NAD+ oxidoreductase (EC 1.1.1.1), encoded by k141_153752_1405_2619 or k141_187810_1771_2823. KEGG R01036; MetaNetX MNXR95709.
- NAD + Retinol <-> H+ + NADH + Retinal in the cytosol. Retinol:NAD+ oxidoreductase (EC 1.1.1.1), encoded by k141_153752_1405_2619 or k141_187810_1771_2823. KEGG R02124; MetaNetX MNXR103439.
- H+ + NADH + Propanal <-> NAD + Optal in the cytosol. Propane-1,3-diol:NAD+ 1-oxidoreductase (EC 1.1.1.1), encoded by k141_153752_1405_2619 or k141_187810_1771_2823 or k141_92372_6888_5743. KEGG R02377; MetaNetX MNXR95727.
- NAD + 2-phenylethanol <-> H+ + NADH + alpha-Tolualdehyde in the cytosol. Phenylethylalcohol:NAD+ oxidoreductase (EC 1.1.1.1), encoded by k141_153752_1405_2619 or k141_187810_1771_2823. KEGG R02611; MetaNetX MNXR95722.
- NAD + Tyrosol <-> H+ + NADH + 4-Hydroxyphenylacetaldehyde in the cytosol. 4-Hydroxyphenylethanol:NAD+ oxidoreductase (EC 1.1.1.1), encoded by k141_153752_1405_2619 or k141_187810_1771_2823. KEGG R04304; MetaNetX MNXR108795.
- NAD + 5beta-Cholestane-3alpha,7alpha,26-triol <-> H+ + NADH + 3alpha,7alpha-Dihydroxy-5beta-cholestan-26-al in the cytosol. rxn03282 (EC 1.1.1.1), encoded by k141_153752_1405_2619 or k141_187810_1771_2823. KEGG R04805; MetaNetX MNXR109129.
- NAD + 3,4-Dihydroxyphenylethyleneglycol <-> H+ + NADH + 3,4-Dihydroxymandelaldehyde in the cytosol. 3,4-Dihydroxyphenylethyleneglycol:NAD+ oxidoreductase (EC 1.1.1.1), encoded by k141_153752_1405_2619 or k141_187810_1771_2823. KEGG R04880; MetaNetX MNXR94833.
- NAD + Isoamyl alcohol <-> H+ + NADH + 3-Methylbutanal in the cytosol. 3-Methylbutanol:NAD(P) oxidoreductase (EC 1.1.1.1), encoded by k141_153752_1405_2619 or k141_187810_1771_2823. MetaNetX MNXR95720.
- NAD + 1-Naphthalenemethanol <-> H+ + NADH + 1-Naphthaldehyde in the cytosol. 1-hydroxymethylnaphthalene:NAD+ oxidoreductase (EC 1.1.1.1), encoded by k141_153752_1405_2619 or k141_187810_1771_2823. KEGG R06917; MetaNetX MNXR110642.
- NAD + (2-Naphthyl)methanol <-> H+ + NADH + 2-Naphthaldehyde in the cytosol. (2-naphthyl)methanol:NAD+ oxidoreductase (EC 1.1.1.1), encoded by k141_153752_1405_2619 or k141_187810_1771_2823. KEGG R06927; MetaNetX MNXR110652.
- H+ + NADH + Chloral hydrate -> H2O + NAD + Trichloroethanol in the cytosol. Trichloroethanol:NAD+ oxidoreductase (EC 1.1.1.1), encoded by k141_153752_1405_2619 or k141_187810_1771_2823. KEGG R07105; MetaNetX MNXR110813.
- H+ + NADH + Aldophosphamide <-> NAD + Alcophosphamide in the cytosol. alcophosphamide:NAD+ oxidoreductase (EC 1.1.1.1), encoded by k141_153752_1405_2619 or k141_187810_1771_2823. KEGG R08281; MetaNetX MNXR111836.
- NAD + 2-Phenyl-1,3-propanediol monocarbamate <-> H+ + NADH + 3-Carbamoyl-2-phenylpropionaldehyde in the cytosol. 2-phenyl-1,3-propanediol monocarbamate:NAD+ oxidoreductase (EC 1.1.1.1), encoded by k141_153752_1405_2619 or k141_187810_1771_2823. KEGG R08306; MetaNetX MNXR111858.
- NAD + 4-Hydroxy-5-phenyltetrahydro-1,3-oxazin-2-one <-> H+ + NADH + 5-Phenyl-1,3-oxazinane-2,4-dione in the cytosol. 4-hydroxy-5-phenyltetrahydro-1,3-oxazin-2-one:NAD+ oxidoreductase (EC 1.1.1.1), encoded by k141_153752_1405_2619 or k141_187810_1771_2823. KEGG R08310; MetaNetX MNXR111862.
- NAD + trans-3-Chloro-2-propene-1-ol <-> H+ + NADH + 3-Chloroallyl aldehyde in the cytosol. trans-3-Chloro-2-propene-1-ol:NAD+ oxidoreductase (EC 1.1.1.1), encoded by k141_153752_1405_2619 or k141_187810_1771_2823. KEGG R05233; MetaNetX MNXR109409.
- NAD + cis-3-Chloro-2-propene-1-ol <-> H+ + NADH + cis-3-Chloroallyl aldehyde in the cytosol. cis-3-Chloro-2-propene-1-ol:NAD+ oxidoreductase (EC 1.1.1.1), encoded by k141_153752_1405_2619 or k141_187810_1771_2823. KEGG R05234; MetaNetX MNXR109410.